Cellular respiration > glycolysis > cytosolic glycolysis > triose-phosphate isomerase
Capsicum annuum, MapMan bin assignment (PLAZA 5.0)

Identifier: 2.1.1.3
Parent bin: Cellular respiration > glycolysis > cytosolic glycolysis

Genes assigned to this bin (2):
- CAN.G111.49
- CAN.G786.10
